MapMan bin: Coenzyme metabolism > iron-sulfur cluster assembly machinery > plastidial SUF system > transfer phase > redox-dependent regulator (BolA4)
Species: Glycine max
Database: MapMan bin assignment (PLAZA 5.0)
Identifier: 7.11.1.2.5
Parent bin: Coenzyme metabolism > iron-sulfur cluster assembly machinery > plastidial SUF system > transfer phase

Genes assigned to this bin (1):
- LOC100306682 (BolA-like domain-containing protein)
